Organism: Solanum tuberosum
Source: MapMan bin assignment (PLAZA 5.0)

Genes assigned to this bin (1):
- LOC102592773 (probable arabinosyltransferase ARAD1)

MapMan bin: Cell wall organisation > pectin > rhamnogalacturonan I > biosynthesis > 1,5-alpha-arabinosyltransferase
Identifier: 21.3.2.1.2
Parent bin: Cell wall organisation > pectin > rhamnogalacturonan I > biosynthesis
